A KEGG organism pathway
Organism: Spongiibacter nanhainus (Prokaryotes > Bacteria > other Gammaproteobacteria > Spongiibacter)
Projected from a reference pathway through KEGG orthologs, so not all of it need apply to this organism.
Only part of this genome's gene assignments is listed here.

## Reactions
* 5-Oxopentanoate <=> Glutarate. 5-Oxopentanoate + NAD+ + H2O <=> Glutarate + NADH + H+ (R02401, EC 1.2.1.20). Catalysed by succinate-semialdehyde dehydrogenase / glutarate-semialdehyde dehydrogenase: I6N98_06430.
* (S)-2-Hydroxyglutarate => 2-Oxoglutarate. (S)-2-Hydroxyglutarate + Quinone <=> 2-Oxoglutarate + Hydroquinone (R12217, EC 1.1.5.13). Catalysed by (S)-2-hydroxyglutarate dehydrogenase: lhgO (I6N98_14675).
* Crotonoyl-CoA => (S)-3-Hydroxybutanoyl-CoA. (S)-3-Hydroxybutanoyl-CoA <=> Crotonoyl-CoA + H2O (R03026, EC 4.2.1.17). Catalysed by 3-hydroxyacyl-CoA dehydrogenase / enoyl-CoA hydratase / 3-hydroxybutyryl-CoA epimerase: I6N98_11120, I6N98_13305, I6N98_16420; 3-hydroxyacyl-CoA dehydrogenase / enoyl-CoA hydratase / 3-hydroxybutyryl-CoA epimerase / enoyl-CoA isomerase: fadB (I6N98_08660).
* (S)-3-Hydroxybutanoyl-CoA <=> Acetoacetyl-CoA. (S)-3-Hydroxybutanoyl-CoA + NAD+ <=> Acetoacetyl-CoA + NADH + H+ (R01975, EC 1.1.1.35). Catalysed by 3-hydroxyacyl-CoA dehydrogenase / enoyl-CoA hydratase / 3-hydroxybutyryl-CoA epimerase: I6N98_11120, I6N98_13305, I6N98_16420; 3-hydroxyacyl-CoA dehydrogenase / enoyl-CoA hydratase / 3-hydroxybutyryl-CoA epimerase / enoyl-CoA isomerase: fadB.
* Acetoacetyl-CoA => Acetyl-CoA. 2 Acetyl-CoA <=> CoA + Acetoacetyl-CoA (R00238, EC 2.3.1.9). Catalysed by acetyl-CoA C-acetyltransferase: I6N98_04565, I6N98_04580, I6N98_06300, I6N98_06965, I6N98_06995, I6N98_10910, I6N98_11125, I6N98_11500, I6N98_12090, I6N98_12450, I6N98_13280, I6N98_13300, I6N98_16425, I6N98_16675, I6N98_18380.
* [Dihydrolipoyllysine-residue succinyltransferase] S-glutaryldihydrolipoyllysine => Glutaryl-CoA. Glutaryl-CoA + Enzyme N6-(dihydrolipoyl)lysine <=> CoA + [Dihydrolipoyllysine-residue succinyltransferase] S-glutaryldihydrolipoyllysine (R02571, EC 2.3.1.61). Catalysed by 2-oxoglutarate dehydrogenase E2 component (dihydrolipoamide succinyltransferase): odhB (I6N98_08335).
* Enzyme N6-(dihydrolipoyl)lysine => Enzyme N6-(lipoyl)lysine. Enzyme N6-(dihydrolipoyl)lysine + NAD+ <=> Enzyme N6-(lipoyl)lysine + NADH + H+ (R07618, EC 1.8.1.4). Catalysed by dihydrolipoyl dehydrogenase: lpdA (I6N98_08340).
* 5-Aminopentanal => 5-Aminopentanoate. 5-Aminopentanal + NAD+ + H2O <=> 5-Aminopentanoate + NADH + H+ (R12215, EC 1.2.1.19). Catalysed by aminobutyraldehyde dehydrogenase: I6N98_05285.
* 4-Trimethylammoniobutanal => 4-Trimethylammoniobutanoate. 4-Trimethylammoniobutanal + NAD+ + H2O <=> 4-Trimethylammoniobutanoate + NADH + H+ (R03283, EC 1.2.1.3). Catalysed by aldehyde dehydrogenase (NAD+): I6N98_04880, I6N98_12635, I6N98_12975, I6N98_13140, I6N98_13255, I6N98_15715.

Name of this pathway: Lysine degradation - Spongiibacter nanhainus
KEGG pathway snan00310
Class: Metabolism > Amino acid metabolism
